Xylene degradation - Salinispora tropica
KEGG pathway stp00622
Organism: Salinispora tropica (Prokaryotes > Bacteria > Actinomycetota > Salinispora)
Projected from a reference pathway through KEGG orthologs, so not all of it need apply to this organism.
Class: Metabolism > Xenobiotics biodegradation and metabolism

[Reactions]
- 2-Hydroxy-2,4-pentadienoate => 4-Hydroxy-2-oxopentanoate. 2-Hydroxy-2,4-pentadienoate + H2O <=> 4-Hydroxy-2-oxopentanoate (R02601, EC 4.2.1.80). Catalysed by 2-keto-4-pentenoate hydratase: Strop_3527.
- 4-Hydroxy-2-oxopentanoate => Pyruvate + Acetaldehyde. Acetaldehyde + Pyruvate <=> 4-Hydroxy-2-oxopentanoate (R00750, EC 4.1.3.39). Catalysed by 4-hydroxy 2-oxovalerate aldolase: Strop_3525.
- Acetaldehyde <=> Acetyl-CoA. Acetaldehyde + CoA + NAD+ <=> Acetyl-CoA + NADH + H+ (R00228, EC 1.2.1.10). Catalysed by acetaldehyde dehydrogenase: Strop_3526.
- 2-Hydroxy-5-methyl-cis,cis-muconic semialdehyde => 2-Hydroxy-5-methyl-cis,cis-muconate. 2-Hydroxy-5-methyl-cis,cis-muconic semialdehyde + NAD+ + H2O <=> 2-Hydroxy-5-methyl-cis,cis-muconate + NADH + H+ (R05353, EC 1.2.1.85). Catalysed by aminomuconate-semialdehyde/2-hydroxymuconate-6-semialdehyde dehydrogenase: Strop_3528.
- 2-Hydroxy-5-methyl-cis,cis-muconate <=> 2-Oxo-5-methyl-cis-muconate (R05389, EC 5.3.2.6). Catalysed by 4-oxalocrotonate tautomerase: Strop_2370.
- 2-Oxo-5-methyl-cis-muconate => 2-Hydroxy-cis-hex-2,4-dienoate. 2-Oxo-5-methyl-cis-muconate <=> 2-Hydroxy-cis-hex-2,4-dienoate + CO2 (R05374, EC 4.1.1.77). Catalysed by 2-oxo-3-hexenedioate decarboxylase: Strop_3524.

[Compounds on the reference map, across all species]
Pyruvate; Acetyl-CoA; Acetaldehyde; Propanoyl-CoA; Propanal; 2-Hydroxy-2,4-pentadienoate; Toluate; 2,3-Dihydroxytoluene; 4-Hydroxy-2-oxopentanoate; 2-Hydroxy-6-keto-2,4-heptadienoate; p-Cymene; p-Cumic alcohol; 4-Isopropylbenzaldehyde; p-Cumate; cis-2,3-Dihydroxy-2,3-dihydro-p-cumate; 2,3-Dihydroxy-p-cumate; 2-Hydroxy-3-carboxy-6-oxo-7-methylocta-2,4-dienoate; 2-Hydroxy-6-oxo-7-methylocta-2,4-dienoate; 1,6-Dihydroxy-5-methylcyclohexa-2,4-dienecarboxylate; cis-1,2-Dihydroxy-4-methylcyclohexa-3,5-diene-1-carboxylate; 4-Methylcatechol; 1,2-Dihydroxy-6-methylcyclohexa-3,5-dienecarboxylate; p-Xylene; 4-Methylbenzyl alcohol; p-Tolualdehyde; 2-Hydroxy-5-methyl-cis,cis-muconic semialdehyde; 4-Hydroxy-2-oxohexanoic acid; m-Xylene; 3-Methylbenzaldehyde; m-Methylbenzoate; o-Xylene; 2-Methylbenzyl alcohol; 2-Methylbenzaldehyde; o-Toluate; 3-Methylbenzyl alcohol; 2-Hydroxy-5-methyl-cis,cis-muconate; 2-Oxo-5-methyl-cis-muconate; 2-Hydroxy-cis-hex-2,4-dienoate

[Related pathways]
- Glycolysis / Gluconeogenesis; Citrate cycle (TCA cycle); Toluene degradation; Propanoate metabolism
